Thiamine diphosphate biosynthesis in Winogradskyella pacifica

Class: Cofactor biosynthesis. Proteins placed by automatic annotation (unreviewed entries).

Sub-pathway: thiamine phosphate from 4-amino-2-methyl-5-diphosphomethylpyrimidine and 4-methyl-5-(2-phosphoethyl)-thiazole
Step 1 of 1: thiamine phosphate synthase (EC 2.5.1.3). Genes: thiE (DFQ09_109162, A0A3D9LN64)
  2-(2-carboxy-4-methylthiazol-5-yl)ethyl phosphate + 4-amino-2-methyl-5-(diphosphooxymethyl)pyrimidine + 2 H(+) = thiamine phosphate + CO2 + diphosphate [RHEA:47848]
  2-[(2R,5Z)-2-carboxy-4-methylthiazol-5(2H)-ylidene]ethyl phosphate + 4-amino-2-methyl-5-(diphosphooxymethyl)pyrimidine + 2 H(+) = thiamine phosphate + CO2 + diphosphate [RHEA:47844]
  4-methyl-5-(2-phosphooxyethyl)-thiazole + 4-amino-2-methyl-5-(diphosphooxymethyl)pyrimidine + H(+) = thiamine phosphate + diphosphate [RHEA:22328]

Sub-pathway: thiamine diphosphate from thiamine phosphate
Step 1 of 1: thiamine-phosphate kinase (EC 2.7.4.16). Genes: thiL (DFQ09_101733, A0A3D9N754)
  thiamine phosphate + ATP = thiamine diphosphate + ADP [RHEA:15913]

Not placed at a step:
Member: phosphomethylpyrimidine synthase (EC 4.1.99.17). Genes: thiC (DFQ09_109158, A0A3D9LQ53)
  5-amino-1-(5-phospho-beta-D-ribosyl)imidazole + S-adenosyl-L-methionine = 4-amino-2-methyl-5-(phosphooxymethyl)pyrimidine + CO + 5'-deoxyadenosine + formate + L-methionine + 3 H(+) [RHEA:24840]
Member: thiazole synthase (EC 2.8.1.10). Genes: thiG (DFQ09_109163, A0A3D9LNV3)
  [ThiS sulfur-carrier protein]-C-terminal-Gly-aminoethanethioate + 2-iminoacetate + 1-deoxy-D-xylulose 5-phosphate = [ThiS sulfur-carrier protein]-C-terminal Gly-Gly + 2-[(2R,5Z)-2-carboxy-4-methylthiazol-5(2H)-ylidene]ethyl phosphate + 2 H2O + H(+) [RHEA:26297]
